Organism: Oryza alta
Source: MapMan bin assignment (PLAZA 5.0)

Genes assigned to this bin (1):
- GWHGAZTO077530

MapMan bin: Vesicle trafficking > post-Golgi trafficking > clathrin coated vesicle (CCV) machinery > TPLATE cargo co-adaptor complex > component LOLITA
Identifier: 22.3.1.7.3
Parent bin: Vesicle trafficking > post-Golgi trafficking > clathrin coated vesicle (CCV) machinery > TPLATE cargo co-adaptor complex
